Benzoate degradation - Brucella melitensis bv. 1 16M
KEGG pathway bmel00362
Organism: Brucella melitensis bv. 1 16M (Prokaryotes > Bacteria > Alphaproteobacteria > Brucella)
Derived from the reference map by orthology, which does not show that the pathway is active here.
Class: Metabolism > Xenobiotics biodegradation and metabolism

[Reactions]
  2-Oxo-2,3-dihydrofuran-5-acetate => 3-Oxoadipate. 2-Oxo-2,3-dihydrofuran-5-acetate + H2O <=> 3-Oxoadipate (R02991, EC 3.1.1.24). Catalysed by 3-oxoadipate enol-lactonase: pcaD (DK63_2609).
  Catechol => 2-Hydroxymuconate semialdehyde. Catechol + Oxygen <=> 2-Hydroxymuconate semialdehyde (R00816, EC 1.13.11.2). Catalysed by catechol 2,3-dioxygenase: DK63_296.
  3-Oxoadipate => 3-Oxoadipyl-CoA. Succinyl-CoA + 3-Oxoadipate <=> Succinate + 3-Oxoadipyl-CoA (R02990, EC 2.8.3.6). Catalysed by 3-oxoadipate CoA-transferase, alpha subunit: DK63_2604; 3-oxoadipate CoA-transferase, beta subunit: DK63_2602.
  3,4-Dihydroxybenzoate => 3-Carboxy-cis,cis-muconate. 3,4-Dihydroxybenzoate + Oxygen <=> 3-Carboxy-cis,cis-muconate (R01631, EC 1.13.11.3). Catalysed by protocatechuate 3,4-dioxygenase, alpha subunit: pcaG (DK63_2612); protocatechuate 3,4-dioxygenase, beta subunit: pcaH (DK63_2611).
  3-Carboxy-cis,cis-muconate => 2-Carboxy-2,5-dihydro-5-oxofuran-2-acetate. 2-Carboxy-2,5-dihydro-5-oxofuran-2-acetate <=> 3-Carboxy-cis,cis-muconate (R03307, EC 5.5.1.2). Catalysed by 3-carboxy-cis,cis-muconate cycloisomerase: pcaB (DK63_2613).
  2-Carboxy-2,5-dihydro-5-oxofuran-2-acetate <=> 2-Oxo-2,3-dihydrofuran-5-acetate. 2-Carboxy-2,5-dihydro-5-oxofuran-2-acetate <=> 2-Oxo-2,3-dihydrofuran-5-acetate + CO2 (R03470, EC 4.1.1.44). Catalysed by 4-carboxymuconolactone decarboxylase: pcaC (DK63_2610).
  4-Hydroxybenzoate <=> 3,4-Dihydroxybenzoate. 4-Hydroxybenzoate + Oxygen + NADPH + H+ <=> 3,4-Dihydroxybenzoate + NADP+ + H2O (R01298, EC 1.14.13.2). Catalysed by p-hydroxybenzoate 3-monooxygenase: pobA (DK63_2607).
  3-Hydroxypimeloyl-CoA => 3-Oxopimeloyl-CoA. 3-Hydroxypimeloyl-CoA + NAD+ <=> 3-Oxopimeloyl-CoA + NADH + H+ (R05305, EC 1.1.1.35). Catalysed by 3-hydroxyacyl-CoA dehydrogenase / enoyl-CoA hydratase / 3-hydroxybutyryl-CoA epimerase: DK63_2746.
  Glutaryl-CoA => Crotonoyl-CoA. Glutaryl-CoA + Electron-transferring flavoprotein <=> Crotonoyl-CoA + Reduced electron-transferring flavoprotein + CO2 (R02488, EC 1.3.8.6). Catalysed by glutaryl-CoA dehydrogenase: DK63_524.
  Crotonoyl-CoA => (S)-3-Hydroxybutanoyl-CoA. (S)-3-Hydroxybutanoyl-CoA <=> Crotonoyl-CoA + H2O (R03026, EC 4.2.1.17). Catalysed by enoyl-CoA hydratase: DK63_1546, DK63_3046, DK63_2235; 3-hydroxyacyl-CoA dehydrogenase / enoyl-CoA hydratase / 3-hydroxybutyryl-CoA epimerase: DK63_2746.
  (S)-3-Hydroxybutanoyl-CoA => Acetoacetyl-CoA. (S)-3-Hydroxybutanoyl-CoA + NADP+ <=> Acetoacetyl-CoA + NADPH + H+ (R01976, EC 1.1.1.157). Catalysed by 3-hydroxybutyryl-CoA dehydrogenase: DK63_2236, DK63_3047, DK63_1334.
  Acetoacetyl-CoA => Acetyl-CoA. 2 Acetyl-CoA <=> CoA + Acetoacetyl-CoA (R00238, EC 2.3.1.9). Catalysed by acetyl-CoA C-acetyltransferase: DK63_2430, phbA (DK63_1158), DK63_2747.
  3-Sulfocatechol => 2-Hydroxymuconate. 3-Sulfocatechol + Oxygen + H2O <=> 2-Hydroxymuconate + Sulfite (R07795, EC 1.13.11.2). Catalysed by catechol 2,3-dioxygenase: DK63_296.
